Organism: Mycolicibacterium canariasense. Proteins placed by automatic annotation (unreviewed entries).

Sub-pathway: (S)-tetrahydrodipicolinate from L-aspartate
Step 1 of 4: aspartate kinase (EC 2.7.2.4). Genes: RMCC_6510 (A0A117ICJ8)
  L-aspartate + ATP = 4-phospho-L-aspartate + ADP [RHEA:23776]
Step 2 of 4: aspartate-semialdehyde dehydrogenase (EC 1.2.1.11). Genes: asd (RMCC_6511, A0A100WJQ7)
  L-aspartate 4-semialdehyde + phosphate + NADP(+) = 4-phospho-L-aspartate + NADPH + H(+) [RHEA:24284]
Step 3 of 4: 4-hydroxy-tetrahydrodipicolinate synthase (EC 4.3.3.7). Genes: dapA (RMCC_2310, A0A124E212)
  L-aspartate 4-semialdehyde + pyruvate = (2S,4S)-4-hydroxy-2,3,4,5-tetrahydrodipicolinate + H2O + H(+) [RHEA:34171]
Step 4 of 4: 4-hydroxy-tetrahydrodipicolinate reductase (EC 1.17.1.8). Genes: dapB (RMCC_2291, A0A117I9T6)
  (S)-2,3,4,5-tetrahydrodipicolinate + NADP(+) + H2O = (2S,4S)-4-hydroxy-2,3,4,5-tetrahydrodipicolinate + NADPH + H(+) [RHEA:35331]
  (S)-2,3,4,5-tetrahydrodipicolinate + NAD(+) + H2O = (2S,4S)-4-hydroxy-2,3,4,5-tetrahydrodipicolinate + NADH + H(+) [RHEA:35323]

Sub-pathway: LL-2,6-diaminopimelate from (S)-tetrahydrodipicolinate (succinylase route)
Step 1 of 3: 2,3,4,5-tetrahydropyridine-2,6-dicarboxylate N-succinyltransferase (EC 2.3.1.117). Genes: dapD (RMCC_5328, A0A100WIE2)
  (S)-2,3,4,5-tetrahydrodipicolinate + succinyl-CoA + H2O = (S)-2-succinylamino-6-oxoheptanedioate + CoA [RHEA:17325]

Sub-pathway: DL-2,6-diaminopimelate from LL-2,6-diaminopimelate
Step 1 of 1: diaminopimelate epimerase (EC 5.1.1.7). Genes: dapF (RMCC_2340, A0A117I9U3)
  (2S,6S)-2,6-diaminopimelate = meso-2,6-diaminopimelate [RHEA:15393]

Sub-pathway: L-lysine from DL-2,6-diaminopimelate
Step 1 of 1: diaminopimelate decarboxylase (EC 4.1.1.20). Genes: lysA (RMCC_5161, A0A100WH55)
  meso-2,6-diaminopimelate + H(+) = L-lysine + CO2 [RHEA:15101]

Pathway: L-lysine biosynthesis via DAP pathway (amino-acid biosynthesis) in Mycolicibacterium canariasense.
